Organism: Basfia succiniciproducens JF4016, genome GCF_011455875.1 (Gammaproteobacteria); 20 of 26 orthologous groups of one pathway present.

- AlaS, Alanyl-tRNA synthetase (COG0013; EC 6.1.1.7): A4G13_RS10230 (WP_090654050.1, 875 aa)
  tRNA(Ala) + L-alanine + ATP = L-alanyl-tRNA(Ala) + AMP + diphosphate
- AsnS, Aspartyl/asparaginyl-tRNA synthetase (COG0017; EC 6.1.1.22): A4G13_RS02995 (WP_090653587.1, 467 aa)
  tRNA(Asn) + L-asparagine + ATP = L-asparaginyl-tRNA(Asn) + AMP + diphosphate + H(+)
- ArgS, Arginyl-tRNA synthetase (COG0018; EC 6.1.1.19): A4G13_RS04280 (WP_090653929.1, 576 aa)
  tRNA(Arg) + L-arginine + ATP = L-arginyl-tRNA(Arg) + AMP + diphosphate
- AspS, Aspartyl-tRNA synthetase (COG0173; EC 6.1.1.12): A4G13_RS01355 (WP_011199887.1, 590 aa)
  tRNA(Asp) + L-aspartate + ATP = L-aspartyl-tRNA(Asp) + AMP + diphosphate
- CysS, Cysteinyl-tRNA synthetase (COG0215; EC 6.1.1.16): A4G13_RS00975 (WP_090654369.1, 458 aa)
  tRNA(Cys) + L-cysteine + ATP = L-cysteinyl-tRNA(Cys) + AMP + diphosphate
- GlyS, Glycyl-tRNA synthetase beta subunit (COG0751; EC 6.1.1.14): A4G13_RS07080 (WP_090655629.1, 689 aa)
  tRNA(Gly) + glycine + ATP = glycyl-tRNA(Gly) + AMP + diphosphate
- GlyQ, Glycyl-tRNA synthetase alpha subunit (COG0752; EC 6.1.1.14): A4G13_RS07060 (WP_090656229.1, 313 aa)
  tRNA(Gly) + glycine + ATP = glycyl-tRNA(Gly) + AMP + diphosphate
- HisS, Histidyl-tRNA synthetase (COG0124; EC 6.1.1.21): A4G13_RS06915 (WP_090656193.1, 427 aa)
  tRNA(His) + L-histidine + ATP = L-histidyl-tRNA(His) + AMP + diphosphate + H(+)
- IleS, Isoleucyl-tRNA synthetase (COG0060; EC 6.1.1.5): A4G13_RS06090 (WP_090656472.1, 934 aa)
  tRNA(Ile) + L-isoleucine + ATP = L-isoleucyl-tRNA(Ile) + AMP + diphosphate
- LeuS, Leucyl-tRNA synthetase (COG0495; EC 6.1.1.4): A4G13_RS10165 (WP_090654068.1, 860 aa)
  tRNA(Leu) + L-leucine + ATP = L-leucyl-tRNA(Leu) + AMP + diphosphate
- LysU, Lysyl-tRNA synthetase (class II) (COG1190; EC 6.1.1.6): A4G13_RS05185 (WP_011200716.1, 503 aa)
  tRNA(Lys) + L-lysine + ATP = L-lysyl-tRNA(Lys) + AMP + diphosphate
- MetG, Methionyl-tRNA synthetase (COG0143; EC 6.1.1.10): A4G13_RS05610 (WP_090655173.1, 686 aa)
  tRNA(Met) + L-methionine + ATP = L-methionyl-tRNA(Met) + AMP + diphosphate
- PheS, Phenylalanyl-tRNA synthetase alpha subunit (COG0016; EC 6.1.1.20): A4G13_RS03250 (WP_090653656.1, 329 aa)
  tRNA(Phe) + L-phenylalanine + ATP = L-phenylalanyl-tRNA(Phe) + AMP + diphosphate + H(+)
- PheT, Phenylalanyl-tRNA synthetase beta subunit (COG0072; EC 6.1.1.20): A4G13_RS03245 (WP_090653654.1, 795 aa)
  tRNA(Phe) + L-phenylalanine + ATP = L-phenylalanyl-tRNA(Phe) + AMP + diphosphate + H(+)
- ProS, Prolyl-tRNA synthetase (COG0442; EC 6.1.1.15): A4G13_RS07475 (WP_090655514.1, 571 aa)
  tRNA(Pro) + L-proline + ATP = L-prolyl-tRNA(Pro) + AMP + diphosphate
- SerS, Seryl-tRNA synthetase (COG0172; EC 6.1.1.11): A4G13_RS04755 (WP_090654967.1, 430 aa)
  (1) tRNA(Ser) + L-serine + ATP = L-seryl-tRNA(Ser) + AMP + diphosphate + H(+). (2) tRNA(Sec) + L-serine + ATP = L-seryl-tRNA(Sec) + AMP + diphosphate + H(+)
- TrpS, Tryptophanyl-tRNA synthetase (COG0180; EC 6.1.1.2): A4G13_RS08755 (WP_090656047.1, 335 aa)
  tRNA(Trp) + L-tryptophan + ATP = L-tryptophyl-tRNA(Trp) + AMP + diphosphate + H(+)
- TyrS, Tyrosyl-tRNA synthetase (COG0162; EC 6.1.1.1): A4G13_RS03835 (WP_090653818.1, 395 aa)
  tRNA(Tyr) + L-tyrosine + ATP = L-tyrosyl-tRNA(Tyr) + AMP + diphosphate + H(+)
- ThrS, Threonyl-tRNA synthetase (COG0441; EC 6.1.1.3): A4G13_RS03045 (WP_090653600.1, 643 aa)
  tRNA(Thr) + L-threonine + ATP = L-threonyl-tRNA(Thr) + AMP + diphosphate + H(+)
- ValS, Valyl-tRNA synthetase (COG0525; EC 6.1.1.9): A4G13_RS05245 (WP_090656593.1, 954 aa)
  tRNA(Val) + L-valine + ATP = L-valyl-tRNA(Val) + AMP + diphosphate
Not found in this genome: GatA (COG0154), GatB (COG0064), GatC (COG0721), GRS1 (COG0423), LysS (COG1384), SepRS (COG2024)

Pathway or system: Aminoacyl-tRNA synthetases.
